L-methionine biosynthesis via de novo pathway in Caballeronia calidae

Class: Amino-acid biosynthesis. Proteins placed by automatic annotation (unreviewed entries).

Sub-pathway: L-homoserine from L-aspartate
Step 1 of 3: aspartate kinase (EC 2.7.2.4). Genes: AWB78_00063 (A0A157Z3N8)
  L-aspartate + ATP = 4-phospho-L-aspartate + ADP [RHEA:23776]
Step 2 of 3: aspartate-semialdehyde dehydrogenase (EC 1.2.1.11). Genes: asd (AWB78_06248, A0A158E519)
  L-aspartate 4-semialdehyde + phosphate + NADP(+) = 4-phospho-L-aspartate + NADPH + H(+) [RHEA:24284]

Sub-pathway: O-succinyl-L-homoserine from L-homoserine
Step 1 of 1: homoserine O-succinyltransferase (EC 2.3.1.46). Genes: metXS (AWB78_00168, A0A157Z7Z5)
  L-homoserine + succinyl-CoA = O-succinyl-L-homoserine + CoA [RHEA:22008]

Sub-pathway: L-homocysteine from O-succinyl-L-homoserine
Step 1 of 1. Genes: metZ (AWB78_06260, A0A158E5H4)
  O-succinyl-L-homoserine + hydrogen sulfide = L-homocysteine + succinate [RHEA:27826]

Sub-pathway: L-methionine from L-homocysteine (MetE route)
Step 1 of 1: 5-methyltetrahydropteroyltriglutamate--homocysteine S-methyltransferase (EC 2.1.1.14). Genes: metE (AWB78_07468, A0A158EHL4)
  5-methyltetrahydropteroyltri-L-glutamate + L-homocysteine = tetrahydropteroyltri-L-glutamate + L-methionine [RHEA:21196]

Sub-pathway: L-methionine from L-homocysteine (MetH route)
Step 1 of 1: methionine synthase (EC 2.1.1.13). Genes: AWB78_05562 (A0A158DST9)
  (6S)-5-methyl-5,6,7,8-tetrahydrofolate + L-homocysteine = (6S)-5,6,7,8-tetrahydrofolate + L-methionine [RHEA:11172]

Not placed at a step:
Other members. Genes: AWB78_02000 (A0A158AUY3)
